Organism: Schrenkiella parvula
Source: MapMan bin assignment (PLAZA 5.0)

Genes assigned to this bin (1):
- Sp6g38160

MapMan bin: Coenzyme metabolism > biotin biosynthesis > 7-keto-8-aminopelargonic acid (KAPA) synthase
Identifier: 7.6.1
Parent bin: Coenzyme metabolism > biotin biosynthesis
